Phosphate and sulfur in Kutzneria albida DSM 43870
Subsystem of EMBL GEMs Kutzneria albida DSM 43870, a genome-scale metabolic model of Kutzneria albida DSM 43870. It holds 7 reactions and 1 gene.
The model file names no subsystems; reactions are grouped by the subsystem or pathway that their identifiers have in BiGG, VMH, KEGG or MetaCyc, so a group may be only a fragment of its pathway.

1. FMN dependent monooxygenase  ethanesulfonate
   O2 + Ethanesulfonate + Flavin mononucleotide reduced => Acetaldehyde + FMN + H+ + H2O + Sulfite  (cytosol)
   Genes: WP_025361730.1

2. FmnRD dependent monooxygenase  methanesulfonate
   Methanesulfonate + O2 + Flavin mononucleotide reduced => Formaldehyde + FMN + H+ + H2O + Sulfite  (cytosol)
   Genes: WP_025361730.1

3. FMN dependent monooxygenase  butanesulfonate
   O2 + Butanesulfonate + Flavin mononucleotide reduced => Butanal + FMN + H+ + H2O + Sulfite  (cytosol)
   Genes: WP_025361730.1

4. FMN dependent monooxygenase  hexanesulfonate
   O2 + Flavin mononucleotide reduced + Hexanesulfonate => FMN + H+ + H2O + Sulfite + Hexanal  (cytosol)
   Genes: WP_025361730.1

5. FMN dependent monooxygenase  taurine
   O2 + Taurine + Flavin mononucleotide reduced => FMN + H+ + H2O + Sulfite + Aminoacetaldehyde  (cytosol)
   Genes: WP_025361730.1

6. FMN dependent monooxygenase  sulfoacetate
   O2 + Flavin mononucleotide reduced + Sulfoacetate => FMN + Glyoxylate + H+ + H2O + Sulfite  (cytosol)
   Genes: WP_025361730.1

7. FMN dependent monooxygenase  isethionate
   O2 + Flavin mononucleotide reduced + Isethionate => FMN + Glycolaldehyde + H+ + H2O + Sulfite  (cytosol)
   Genes: WP_025361730.1